One subsystem of 2881271.3 (emmamglass/ProbioticsAndWomensHealth), a genome-scale metabolic model of Faecalibacterium longum CLA-AA-H243: 11 reactions and 21 genes.
The model file names no subsystems; reactions are grouped by the subsystem or pathway that their identifiers have in BiGG, VMH, KEGG or MetaCyc, so a group may be only a fragment of its pathway.
Gene identifiers with a prefix, such as spiu:SPICUR_03650, appear to be sequence matches in KEGG and can belong to other species.

1. L-Lactate Dehydrogenase (Ferricytochrome), EC 1.1.2.3
   2 Cytochrome c3+ + L-Lactate <-> Pyruvate + 2 H+ + 2 Cytochrome c2+  (cytosol)
   Genes: spiu:SPICUR_03650

2. NTP:pyruvate O2-phosphotransferase, EC 2.7.1.40
   NTP + Pyruvate <-> NDP + Phosphoenolpyruvate + H+  (cytosol)
   Genes: fpr:FP2_09760

3. 'malic' enzyme, EC 1.1.1.38, 1.1.1.39
   NAD + L-Malate <-> NADH + CO2 + Pyruvate  (cytosol)
   Genes: fpr:FP2_22940

4. Pyruvate Formate Lyase, EC 2.3.1.54
   CoA + Pyruvate <-> Acetyl-CoA + Formate  (cytosol)
   Genes: fpr:FP2_24860

5. ATP:pyruvate, water phosphotransferase, EC 2.7.9.2
   H2O + ATP + Pyruvate -> Phosphate + AMP + Phosphoenolpyruvate + 3 H+  (cytosol)
   Genes: mfe:Mefer_0788

6. Ppdk, EC 2.7.9.1
   ATP + Phosphate + Pyruvate -> PPi + AMP + Phosphoenolpyruvate + 2 H+  (cytosol)
   Genes: fpr:FP2_11200

7. D-Lactate Dehydrogenase, EC 1.1.1.28
   NAD + D-Lactate <-> NADH + Pyruvate + H+  (cytosol)
   Genes: ebm:SG0102_13240

8. Glyoxalase Ii, EC 3.1.2.6
   (R)-S-Lactoylglutathione + H2O <-> GSH + D-Lactate + H+  (cytosol)
   Genes: fpr:FP2_10030 or asul:DFR86_10350 or fpr:FP2_27860 or mear:Mpt1_c01510 or cari:FNU76_14880 or fpa:FPR_07060 or haxi:HAALTHF_35130n or lch:Lcho_1972 or fpl:Ferp_0815

9. (R)-S-Lactoylglutathione methylglyoxal-lyase (isomerizing), EC 4.4.1.5
   (R)-S-Lactoylglutathione <-> GSH + 2-Oxopropanal  (cytosol)
   Genes: fpr:FP2_20900 or mmed:Mame_04769

10. Oxaloacetate Carboxy-Lyase (Pyruvate-Forming), EC 1.1.1.38, 1.1.1.40, 4.1.1.112
   Oxaloacetate + H+ -> CO2 + Pyruvate  (cytosol)
   Genes: apor:DDU33_04610 or fpr:FP2_06020

11. Acylphosphatase, EC 3.6.1.7
   Acetylphosphate + H2O -> Phosphate + Acetate + H+  (cytosol)
   Genes: bhan:CGC63_14720

Genes: spiu:SPICUR_03650, fpr:FP2_10030, asul:DFR86_10350, fpr:FP2_27860, mear:Mpt1_c01510, cari:FNU76_14880, fpa:FPR_07060, haxi:HAALTHF_35130n, lch:Lcho_1972, fpl:Ferp_0815, fpr:FP2_09760, apor:DDU33_04610, fpr:FP2_06020, fpr:FP2_22940, fpr:FP2_24860, mfe:Mefer_0788, bhan:CGC63_14720, fpr:FP2_11200, ebm:SG0102_13240, fpr:FP2_20900, mmed:Mame_04769

Subsystem: Pyruvate metabolism